Organism: Methylobacterium mesophilicum SR1.6/6. Proteins placed by automatic annotation (unreviewed entries).

Other members. Genes: efp (MMSR116_13980, A0A6B9G2K4)

Pathway: polypeptide chain elongation (protein biosynthesis) in Methylobacterium mesophilicum SR1.6/6.
